# Chromatin organisation > post-translational histone modification > histone acetylation > NuA4 histone acetyltransferase complex > Piccolo module > methylation reader component ING1

Organism: Durio zibethinus
Source: MapMan bin assignment (PLAZA 5.0)

Genes assigned to this bin (4):
Duzib106G0634, Duzib151G1018, Duzib177G0497, Duzib268G1141

Identifier: 12.3.1.1.1.4
Parent bin: Chromatin organisation > post-translational histone modification > histone acetylation > NuA4 histone acetyltransferase complex > Piccolo module
